Sulfate assimilation in Monilinia fructicola

Class: Sulfur metabolism. Proteins placed by automatic annotation (unreviewed entries).

Member: adenylyl-sulfate kinase (EC 2.7.1.25); sulfate adenylyltransferase (EC 2.7.7.4). Genes: MET3 (EYC84_006289, A0A5M9K6N3)
  adenosine 5'-phosphosulfate + ATP = 3'-phosphoadenylyl sulfate + ADP + H(+) [RHEA:24152]
  sulfate + ATP + H(+) = adenosine 5'-phosphosulfate + diphosphate [RHEA:18133]
